Glycogen biosynthesis in Micromonospora inositola

Class: Glycan biosynthesis. Proteins placed by automatic annotation (unreviewed entries).

Member: glucose-1-phosphate adenylyltransferase (EC 2.7.7.27). Genes: glgC (GA0070613_6017, A0A1C5K188)
  alpha-D-glucose 1-phosphate + ATP + H(+) = ADP-alpha-D-glucose + diphosphate [RHEA:12120]
Other members. Genes: glgB (GA0070613_6020, A0A1C5K156)
